One subsystem of 2508289.5 (emmamglass/ProbioticsAndWomensHealth), a genome-scale metabolic model of Pandoraea commovens: 4 reactions and 15 genes.
The model file names no subsystems; reactions are grouped by the subsystem or pathway that their identifiers have in BiGG, VMH, KEGG or MetaCyc, so a group may be only a fragment of its pathway.
Gene identifiers with a prefix, such as pspu:NA29_22000, appear to be sequence matches in KEGG and can belong to other species.

reaction | equation | compartment | EC | gene rule | PMID
3-hydroxy-5-methylhex-4-enoyl-CoA hydro-lyase | (2E)-5-Methylhexa-2,4-dienoyl-CoA + H2O ⇌ 3-Hydroxy-5-methylhex-4-enoyl-CoA | cytosol | 4.2.1.-, 4.2.1.17 | pspu:NA29_22000 or pspu:NA29_06470 or pspu:NA29_16845 or pspu:NA29_14715 or anx:ACH33_09500 or bof:FQV39_29890 or pspu:NA29_01485 or rbs:RHODOSMS8_01238 | -
3-Hydroxy-3-(4-Methylpent-3-En-1-Yl)Glutaryl-Coa Acetate-Lyase (7-Methyl-3-Oxooct-6-Enoyl-Coa-Forming) | 3-Hydroxy-3-(4-methylpent-3-en-1-yl)glutaryl-CoA ⇌ 7-Methyl-3-oxo-6-octenoyl-CoA + Acetate | cytosol | 4.1.3.26, 4.1.3.4 | pspu:NA29_08265 or hyc:E5678_13395 or pspu:NA29_06230 | -
7-methyl-3-oxo-6-octenoyl-CoA:acetyl-CoA C-acyltransferase | CoA + 7-Methyl-3-oxo-6-octenoyl-CoA ⇌ 5-Methylhex-4-enoyl-CoA + Acetyl-CoA | cytosol | 2.3.1.-, 2.3.1.16 | pox:MB84_08850 or pspu:NA29_08000 or pspu:NA29_01495 or pox:MB84_16670 | -
3-methylcrotonyl-CoA:acetyl-CoA C-acyltransferase | 5-Methyl-3-oxo-4-hexenoyl-CoA + CoA ⇌ Acetyl-CoA + Dimethylacryloyl-CoA | cytosol | 2.3.1.-, 2.3.1.16 | pox:MB84_08850 or pspu:NA29_08000 or pspu:NA29_01495 or pox:MB84_16670 | -

Subsystem: Geraniol degradation